Target: Jazf1
Organism: Rattus norvegicus (translated from human by orthology)
Identifier: D3ZA80

Regulation collected from pathway and interaction resources:
- A0A0G2JSI8 regulates transcription of Jazf1 [ARACNe-GTEx, HTRIdb, ReMap, DoRothEA confidence C; PMID 20610535]
- Foxp3 regulates transcription of Jazf1 [HTRIdb; PMID 20554955]